Organism: Chlamydomonas reinhardtii

Inferred computationally, by protein orthology, from the curated rice pathway; names of forms and residue numbers follow that pathway's proteins.

Steps:

Step 1. Positive regulation of ABA biosynthesis enzyme NCED1
Outputs: NCED1 (CHLRE_03g149650v5)
Location: plastid

Participating genes (1): CHLRE_03g149650v5

These steps make up the pathway: Strigolactone-mediated axillary bud dormancy and suppression of tillering
Plant Reactome R-CRE-9924511; GO: gravitropism (GO:0009630)

Parent pathway: Shoot gravitropism: development, growth, and architecture of shoot in response to gravity